# N-Glycan biosynthesis - Ictalurus punctatus (channel catfish)
KEGG pathway ipu00510
Organism: Ictalurus punctatus (channel catfish) (Eukaryotes > Animals > Fishes > Siluriformes)
Genes are placed on KEGG's reference pathway by orthology. The organism may not use every step.
Class: Metabolism > Glycan biosynthesis and metabolism

N-glycans or asparagine-linked glycans are major constituents of glycoproteins in eukaryotes. N-glycans are covalently attached to asparagine with the consensus sequence of Asn-X-Ser/Thr by an N-glycosidic bond, GlcNAc b1- Asn. Biosynthesis of N-glycans begins on the cytoplasmic face of the ER membrane with the transferase reaction of UDP-GlcNAc and the lipid-like precursor P-Dol (dolichol phosphate) to generate GlcNAc a1- PP-Dol. After sequential addition of monosaccharides by ALG glycosyltransferases, the N-glycan precursor is attached by the OST (oligosaccharyltransferase) complex to the polypeptide chain that is being synthesized and translocated through the ER membrane. The protein-bound N-glycan precursor is subsequently trimmed, extended, and modified in the ER and Golgi by a complex series of reactions catalyzed by membrane-bound glycosidases and glycosyltransferases. N-glycans thus synthesized are classified into three types: high-mannose type, complex type, and hybrid type. Defects in N-glycan biosynthesis lead to a variety of human diseases known as congenital disorders of glycosylation.

N-glycan precursor biosynthesis (module M00055, complete in this genome)
Step 1: Dolichyl phosphate => N-Acetyl-D-glucosaminyldiphosphodolichol. UDP-N-acetyl-alpha-D-glucosamine + Dolichyl phosphate <=> UMP + N-Acetyl-D-glucosaminyldiphosphodolichol (R05969, EC 2.7.8.15). Catalysed by UDP-N-acetylglucosamine--dolichyl-phosphate N-acetylglucosaminephosphotransferase: dpagt1 (108260103).
Step 2: N-Acetyl-D-glucosaminyldiphosphodolichol => N,N'-Chitobiosyldiphosphodolichol. UDP-N-acetyl-D-glucosamine + N-Acetyl-D-glucosaminyldiphosphodolichol <=> UDP + N,N'-Chitobiosyldiphosphodolichol (R05970, EC 2.4.1.141). Catalysed by beta-1,4-N-acetylglucosaminyltransferase: zgc:92907 (100528959), alg13 (108278514); beta-1,4-N-acetylglucosaminyltransferase: alg14 (108270360).
Step 3: N,N'-Chitobiosyldiphosphodolichol => (GlcNAc)2 (Man)1 (PP-Dol)1. GDP-D-mannose + N,N'-Chitobiosyldiphosphodolichol <=> GDP + G00003 (R05972, EC 2.4.1.142). Catalysed by beta-1,4-mannosyltransferase: alg1 (108256341).
Step 4: (GlcNAc)2 (Man)1 (PP-Dol)1 => (GlcNAc)2 (Man)2 (PP-Dol)1. GDP-D-mannose + G00003 <=> GDP + G00004 (R05973, EC 2.4.1.132). Catalysed by alpha-1,3/alpha-1,6-mannosyltransferase: alg2 (108256665).
Step 5: (GlcNAc)2 (Man)2 (PP-Dol)1 => (GlcNAc)2 (Man)3 (PP-Dol)1. GDP-D-mannose + G00004 <=> GDP + G00005 (R06238, EC 2.4.1.257). Catalysed by alpha-1,3/alpha-1,6-mannosyltransferase: alg2.
Step 6: (GlcNAc)2 (Man)3 (PP-Dol)1 => (GlcNAc)2 (Man)4 (PP-Dol)1. G00005 + GDP-D-mannose <=> G10526 + GDP (R06127, EC 2.4.1.131). Catalysed by alpha-1,2-mannosyltransferase: alg11 (108258497).
Step 7: (GlcNAc)2 (Man)4 (PP-Dol)1 => (GlcNAc)2 (Man)5 (PP-Dol)1. G10526 + GDP-D-mannose <=> G00006 + GDP (R06128, EC 2.4.1.131). Catalysed by alpha-1,2-mannosyltransferase: alg11.
Step 8: (GlcNAc)2 (Man)5 (PP-Dol)1 => (GlcNAc)2 (Man)6 (PP-Dol)1. Dolichyl phosphate D-mannose + G00006 <=> Dolichyl phosphate + G10595 (R06258, EC 2.4.1.258). Catalysed by alpha-1,3-mannosyltransferase: alg3 (108280746).
Step 9: (GlcNAc)2 (Man)6 (PP-Dol)1 => (GlcNAc)2 (Man)7 (PP-Dol)1. Dolichyl phosphate D-mannose + G10595 <=> Dolichyl phosphate + G10596 (R06259, EC 2.4.1.259). Catalysed by alpha-1,2-mannosyltransferase: alg9 (108259968).
Step 10: (GlcNAc)2 (Man)7 (PP-Dol)1 => (GlcNAc)2 (Man)8 (PP-Dol)1. Dolichyl phosphate D-mannose + G10596 <=> Dolichyl phosphate + G10597 (R06260, EC 2.4.1.260). Catalysed by alpha-1,6-mannosyltransferase: alg12 (108279802).
Step 11: (GlcNAc)2 (Man)8 (PP-Dol)1 => (GlcNAc)2 (Man)9 (PP-Dol)1. Dolichyl phosphate D-mannose + G10597 <=> Dolichyl phosphate + G00007 (R06261, EC 2.4.1.261). Catalysed by alpha-1,2-mannosyltransferase: alg9.
Step 12: From the substrate of step 1: Dolichyl phosphate => Dolichyl beta-D-glucosyl phosphate. UDP-glucose + Dolichyl phosphate <=> UDP + Dolichyl beta-D-glucosyl phosphate (R01005, EC 2.4.1.117). Catalysed by dolichyl-phosphate beta-glucosyltransferase: alg5 (108276693).
Step 13: Dolichyl beta-D-glucosyl phosphate + (GlcNAc)2 (Man)9 (PP-Dol)1 => (Glc)1 (GlcNAc)2 (Man)9 (PP-Dol)1. Dolichyl D-glucosyl phosphate + G00007 <=> Dolichyl phosphate + G10598 (R06262, EC 2.4.1.267). Catalysed by alpha-1,3-glucosyltransferase: alg6 (108272116).
Step 14: (Glc)1 (GlcNAc)2 (Man)9 (PP-Dol)1 => (Glc)2 (GlcNAc)2 (Man)9 (PP-Dol)1. Dolichyl D-glucosyl phosphate + G10598 <=> Dolichyl phosphate + G10599 (R06263, EC 2.4.1.265). Catalysed by alpha-1,3-glucosyltransferase: alg8 (108278741).
Step 15: (Glc)2 (GlcNAc)2 (Man)9 (PP-Dol)1 => (Glc)3 (GlcNAc)2 (Man)9 (PP-Dol)1. Dolichyl D-glucosyl phosphate + G10599 <=> Dolichyl phosphate + G00008 (R06264, EC 2.4.1.256). Catalysed by alpha-1,2-glucosyltransferase: alg10 (108279920).

N-glycan biosynthesis, complex type (module M00075, complete in this genome)
Step 1: (GlcNAc)3 (Man)5 (Asn)1 => (GlcNAc)3 (Man)3 (Asn)1. G00013 + 2 H2O <=> G00014 + 2 alpha-D-Mannose (R05984, EC 3.2.1.114). Catalysed by alpha-mannosidase II: man2a2 (108274717).
Step 2: (GlcNAc)3 (Man)3 (Asn)1 => (GlcNAc)4 (Man)3 (Asn)1. UDP-N-acetyl-D-glucosamine + G00014 <=> UDP + G00015 (R05985, EC 2.4.1.143). Catalysed by alpha-1,6-mannosyl-glycoprotein beta-1,2-N-acetylglucosaminyltransferase: mgat2 (108258131).
Step 3: (GlcNAc)4 (Man)3 (Asn)1 => (GlcNAc)5 (Man)3 (Asn)1. UDP-N-acetyl-D-glucosamine + G00015 <=> UDP + G00019 (R05986, EC 2.4.1.144). Catalysed by beta-1,4-mannosyl-glycoprotein beta-1,4-N-acetylglucosaminyltransferase: mgat3b (108272883), mgat3a (108272992).
Step 4: From the product of step 2: (GlcNAc)4 (Man)3 (Asn)1 => (GlcNAc)5 (Man)3 (Asn)1. UDP-N-acetyl-D-glucosamine + G00015 <=> UDP + G00020 (R05987, EC 2.4.1.145). Catalysed by alpha-1,3-mannosylglycoprotein beta-1,4-N-acetylglucosaminyltransferase A/B: mgat4a (108266942), mgat4b (108268579), zgc:154054 (108269056).
Step 5: (GlcNAc)5 (Man)3 (Asn)1 => (GlcNAc)6 (Man)3 (Asn)1. UDP-N-acetyl-D-glucosamine + G00020 <=> UDP + G00021 (R05991, EC 2.4.1.155). Catalysed by alpha-1,3(6)-mannosylglycoprotein beta-1,6-N-acetyl-glucosaminyltransferase: mgat5 (108259240); mannosyl alpha-1,6-glycoprotein beta-1,6-N-acetyl-glucosaminyltransferase, isozyme B: 108274344, 108272407.
Step 6: (GlcNAc)6 (Man)3 (Asn)1 => (GlcNAc)7 (Man)3 (Asn)1. UDP-N-acetyl-D-glucosamine + G00021 <=> UDP + G00022 (R05992, EC 2.4.1.201). Catalysed by alpha-1,3-mannosylglycoprotein beta-1,4-N-acetylglucosaminyltransferase C: zgc:101663 (108275769), mgat4c (124627963).
Step 7: From the product of step 2: (GlcNAc)4 (Man)3 (Asn)1 => Core fucose. GDP-L-fucose + G00015 <=> GDP + Core fucose (R05988, EC 2.4.1.68). Catalysed by glycoprotein 6-alpha-L-fucosyltransferase: fut8a (108270174), fut8b (108257543).
Step 8: Core fucose => (Gal)2 (GlcNAc)4 (LFuc)1 (Man)3 (Asn)1. 2 UDP-D-galactose + Core fucose <=> 2 UDP + G00017 (R05989, EC 2.4.1.38). Catalysed by beta-1,4-galactosyltransferase 1: b4galt1l (108277608), 108260689; beta-1,4-galactosyltransferase 2: b4galt2 (108267387); beta-1,4-galactosyltransferase 3: b4galt3 (108276285), si:dkey-199f5.8 (108256292).
Step 9: (Gal)2 (GlcNAc)4 (LFuc)1 (Man)3 (Asn)1 => DS 3. 2 CMP-N-acetylneuraminate + G00017 <=> 2 CMP + DS 3 (R05990, EC 2.4.3.1). Catalysed by beta-galactoside alpha-2,6-sialyltransferase (sialyltransferase 1): st6gal1 (108279262).

N-glycan precursor trimming (module M00073, complete in this genome)
Step 1: (Glc)3 (GlcNAc)2 (Man)9 (Asn)1 => (Glc)2 (GlcNAc)2 (Man)9 (Asn)1. H2O + G00009 <=> beta-D-Glucose + G00171 (R05979, EC 3.2.1.106). Catalysed by mannosyl-oligosaccharide glucosidase: 108260492, mogs (108260493).
Step 2: (Glc)2 (GlcNAc)2 (Man)9 (Asn)1 => (Glc)1 (GlcNAc)2 (Man)9 (Asn)1. H2O + G00171 <=> D-Glucose + G00010 (R05980, EC 3.2.1.207). Catalysed by mannosyl-oligosaccharide alpha-1,3-glucosidase: ganabb (101154665), 108260090.
Step 3: (Glc)1 (GlcNAc)2 (Man)9 (Asn)1 => (GlcNAc)2 (Man)9 (Asn)1. H2O + G00010 <=> D-Glucose + G00011 (R05981, EC 3.2.1.207). Catalysed by mannosyl-oligosaccharide alpha-1,3-glucosidase: ganabb, 108260090.
Step 4: (GlcNAc)2 (Man)9 (Asn)1 => (GlcNAc)2 (Man)8 (Asn)1. H2O + G00011 <=> D-Mannose + G10694 (R06722, EC 3.2.1.209). Catalysed by endoplasmic reticulum Man9GlcNAc2 1,2-alpha-mannosidase: man1b1b (108255760), man1b1a (108279088).
Step 5: (GlcNAc)2 (Man)8 (Asn)1 => (GlcNAc)2 (Man)5 (Asn)1. G10694 + 3 H2O <=> G00012 + 3 D-Mannose (R12479, EC 3.2.1.113). Catalysed by mannosyl-oligosaccharide alpha-1,2-mannosidase: man1a2 (108266693), man1a1 (108257868), 108256527.

Further reactions
- (Glc)3 (GlcNAc)2 (Man)9 (PP-Dol)1 + Protein asparagine => Dolichyl diphosphate + (Glc)3 (GlcNAc)2 (Man)9 (Asn)1. Protein asparagine + G00008 <=> Dolichyl diphosphate + G00009 (R05976, EC 2.4.99.18). Catalysed by dolichyl-diphosphooligosaccharide---protein glycosyltransferase: stt3b (108270247), stt3a (108276860); dolichyl-diphosphooligosaccharide---protein glycosyltransferase subunit 1 (ribophorin I): rpn1 (108255036); dolichyl-diphosphooligosaccharide---protein glycosyltransferase subunit 2 (ribophorin II): rpn2 (100526727); dolichyl-diphosphooligosaccharide---protein glycosyltransferase subunit DAD1/OST2: dad1 (100528505), 128628820; dolichyl-diphosphooligosaccharide---protein glycosyltransferase subunit DDOST/WBP1: ddost (100304809); dolichyl-diphosphooligosaccharide---protein glycosyltransferase subunit MAGT1/TUSC3: magt1 (108269242); oligosaccharyltransferase complex subunit OSTC: ostc (100528264); transmembrane protein 258: tmem258 (100528560).
- Dolichol => Dolichyl phosphate. CTP + Dolichol <=> CDP + Dolichyl phosphate (R01018, EC 2.7.1.108). Catalysed by dolichol kinase: dolk (108279170).
- GDP-mannose + Dolichyl phosphate => Dolichyl phosphate D-mannose. GDP-mannose + Dolichyl phosphate <=> GDP + Dolichyl phosphate D-mannose (R01009, EC 2.4.1.83). Catalysed by dolichol-phosphate mannosyltransferase: dpm1 (108275938); dolichol phosphate-mannose biosynthesis regulatory protein: dpm2 (108260453); dolichol-phosphate mannosyltransferase subunit 3: dpm3 (108273216).
- (GlcNAc)2 (Man)5 (Asn)1 => (GlcNAc)3 (Man)5 (Asn)1. UDP-N-acetyl-D-glucosamine + G00012 <=> UDP + G00013 (R05983, EC 2.4.1.101). Catalysed by alpha-1,3-mannosyl-glycoprotein beta-1,2-N-acetylglucosaminyltransferase: mgat1a (108278272), mgat1b (108272752).
- Dolichyl diphosphate => Dolichyl phosphate. Dolichyl diphosphate + H2O <=> Dolichyl phosphate + Orthophosphate (R01004, EC 3.6.1.43). Catalysed by dolichyldiphosphatase: dolpp1 (108279163).
- Polyprenol => Dolichol. Dolichol + NADP+ <=> Polyprenol + NADPH + H+ (R12299, EC 1.3.1.94). Catalysed by 3-oxo-5-alpha-steroid 4-dehydrogenase 3 / polyprenol reductase: srd5a3 (108258126).
- ditrans,polycis-Polyprenal => Dolichal. Dolichal + NADP+ <=> ditrans,polycis-Polyprenal + NADPH + H+ (R13444, EC 1.3.1.94). Catalysed by 3-oxo-5-alpha-steroid 4-dehydrogenase 3 / polyprenol reductase: srd5a3.

Interactions and regulation (reference wiring, genes placed by orthology)
- Key: -> activation, -| inhibition, => induced expression, =| repressed expression, --- binding, -+- dissociation, ..> indirect effect, -/- lost interaction, ... state change.
- man1b1b/man1b1a is linked to man1a2/man1a1/108256527 [MAN1A_C] (relation type not given)
- man1a2/man1a1/108256527 [MAN1A_C] is linked to mgat1a/mgat1b (relation type not given)

Other genes on the map
- st6gal2a (108266814): beta-galactoside alpha-2,6-sialyltransferase 2 [K00779; EC 2.4.3.1]
- st6gal2b (108273345): beta-galactoside alpha-2,6-sialyltransferase 2b [K00779; EC 2.4.3.1]

Compounds on the reference map, across all species
GDP-mannose; Dolichyl phosphate; Dolichol; Dolichyl diphosphate; Dolichyl beta-D-glucosyl phosphate; Protein asparagine; Dolichyl phosphate D-mannose; Polyprenol; N-Acetyl-D-glucosaminyldiphosphodolichol; N,N'-Chitobiosyldiphosphodolichol; (GlcNAc)2 (Man)1 (PP-Dol)1; (GlcNAc)2 (Man)2 (PP-Dol)1; (GlcNAc)2 (Man)3 (PP-Dol)1; (GlcNAc)2 (Man)5 (PP-Dol)1; (GlcNAc)2 (Man)9 (PP-Dol)1; (Glc)3 (GlcNAc)2 (Man)9 (PP-Dol)1; (Glc)3 (GlcNAc)2 (Man)9 (Asn)1; (Glc)1 (GlcNAc)2 (Man)9 (Asn)1; (GlcNAc)2 (Man)9 (Asn)1; (GlcNAc)2 (Man)5 (Asn)1; (GlcNAc)3 (Man)5 (Asn)1; (GlcNAc)3 (Man)3 (Asn)1; (GlcNAc)4 (Man)3 (Asn)1; Core fucose; (Gal)2 (GlcNAc)4 (LFuc)1 (Man)3 (Asn)1; DS 3; (GlcNAc)5 (Man)3 (Asn)1; (GlcNAc)5 (Man)3 (Asn)1; (GlcNAc)6 (Man)3 (Asn)1; (GlcNAc)7 (Man)3 (Asn)1; (Glc)2 (GlcNAc)2 (Man)9 (Asn)1; (GlcNAc)2 (Man)4 (PP-Dol)1; (GlcNAc)2 (Man)6 (PP-Dol)1; (GlcNAc)2 (Man)7 (PP-Dol)1; (GlcNAc)2 (Man)8 (PP-Dol)1; (Glc)1 (GlcNAc)2 (Man)9 (PP-Dol)1; (Glc)2 (GlcNAc)2 (Man)9 (PP-Dol)1; (GlcNAc)2 (Man)8 (Asn)1

Modules complete in this genome
- N-glycan precursor biosynthesis (M00055)
- N-glycosylation by oligosaccharyltransferase (M00072)
- N-glycan precursor trimming (M00073)
- N-glycan biosynthesis, complex type (M00075)

Related pathways
- Fructose and mannose metabolism; Other glycan degradation; Various types of N-glycan biosynthesis; Mannose type O-glycan biosynthesis; Amino sugar and nucleotide sugar metabolism; Glycosaminoglycan biosynthesis - keratan sulfate; Glycosylphosphatidylinositol (GPI)-anchor biosynthesis; Terpenoid backbone biosynthesis
